Biotin metabolism in Blautia faecicola
Subsystem of 2509240.3 (emmamglass/ProbioticsAndWomensHealth), a genome-scale metabolic model of Blautia faecicola. It holds 4 reactions and 7 genes.
The model file names no subsystems; reactions are grouped by the subsystem or pathway that their identifiers have in BiGG, VMH, KEGG or MetaCyc, so a group may be only a fragment of its pathway.
The model names genes by KEGG entries, such as wci:WS105_0555. These are probably homologs, not this organism's own genes.

- BIOT + ATP -> Biotinyl-5-AMP + PPi in the cytosol. Biotin:CoA ligase (AMP-forming) (EC 6.2.1.11, 6.3.4.10, 6.3.4.11), encoded by wci:WS105_0555 or abae:CL176_11785 or rto:RTO_30410.
- Apo-[carboxylase] + Biotinyl-5-AMP <-> Holo-[carboxylase] + AMP + 2 H+ in the cytosol. Biotinyl-5'-AMP:apo-[carboxylase] ligase (AMP-forming) (EC 6.3.4.10, 6.3.4.11, 6.3.4.15), encoded by wci:WS105_0555 or abae:CL176_11785 or rto:RTO_30410.
- O-[S-(6-methoxycarbonylhexanoyl)pantetheine-4'-phosphoryl]-L-serine(1-) residue + H2O <-> 7-Hydroxy-7-oxoheptanoyl-[acyl-carrier protein] + Methanol in the cytosol. Pimelyl-[Acyl-Carrier Protein] Methyl Ester Hydrolase (EC 3.1.1.85), encoded by frc:KX01_1305.
- S-Adenosyl-L-methionine + Malonyl-CoA <-> Malonyl-CoA methyl ester + S-Adenosyl-homocysteine in the cytosol. S-Adenosyl-L-Methionine:Malonyl-Coa O-Methyltransferase (EC 2.1.1.197), encoded by vha:VIBHAR_01809 or eru:Erum0220 or vag:N646_0166.

Genes: wci:WS105_0555, abae:CL176_11785, rto:RTO_30410, frc:KX01_1305, vha:VIBHAR_01809, eru:Erum0220, vag:N646_0166